Amino acid metabolism > biosynthesis > aspartate family > aspartate-derived amino acids > methionine > L-homocysteine S-methyltransferase activities > methyl-tetrahydrofolate-dependent methionine synthase
Brachypodium distachyon, MapMan bin assignment (PLAZA 5.0)

Identifier: 4.1.2.2.6.2.1
Parent bin: Amino acid metabolism > biosynthesis > aspartate family > aspartate-derived amino acids > methionine > L-homocysteine S-methyltransferase activities

Genes assigned to this bin (2):
- LOC100824461 (5-methyltetrahydropteroyltriglutamate--homocysteine methyltransferase 1)
- LOC100837608 (5-methyltetrahydropteroyltriglutamate--homocysteine methyltransferase 1)
